Organism: Punica granatum
Source: MapMan bin assignment (PLAZA 5.0)

Contact site protein (7):
PGR004G1137, PGR042G3849, PGR104G0001, PGR004G0065, PGR031G3928, PGR031G0039, PGR015G0001

Actin-binding protein (1):
PGR044G0675

MapMan bin: Cytoskeleton organisation > endoplasmic reticulum-cytoskeleton-plasma membrane interface
Identifier: 20.7
Parent bin: Cytoskeleton organisation
Child terms with annotated genes: Cytoskeleton organisation > endoplasmic reticulum-cytoskeleton-plasma membrane interface > contact site protein (VAP27) (7); Cytoskeleton organisation > endoplasmic reticulum-cytoskeleton-plasma membrane interface > actin-binding protein (NET3) (1)
